# Galactose metabolism - Macrococcus bovicus
KEGG pathway mboc00052
Organism: Macrococcus bovicus (Prokaryotes > Bacteria > Bacilli > Macrococcus)
Derived from the reference map by orthology, which does not show that the pathway is active here.
Only part of this genome's gene assignments is listed here.
Class: Metabolism > Carbohydrate metabolism

## Reactions
  D-Galactose <=> alpha-D-Galactose (R10619, EC 5.1.3.3). Catalysed by aldose 1-epimerase: QSV55_10405.
  D-Tagatose 6-phosphate <=> D-Tagatose 1,6-bisphosphate. D-Tagatose 6-phosphate + ATP <=> D-Tagatose 1,6-bisphosphate + ADP (R03236, EC 2.7.1.11). Catalysed by 6-phosphofructokinase 1: pfkA (QSV55_07735).
  D-Tagatose 6-phosphate <=> D-Tagatose 1,6-bisphosphate. CTP + D-Tagatose 6-phosphate <=> CDP + D-Tagatose 1,6-bisphosphate (R03237, EC 2.7.1.11). Catalysed by 6-phosphofructokinase 1: pfkA.
  D-Tagatose 6-phosphate <=> D-Tagatose 1,6-bisphosphate. UTP + D-Tagatose 6-phosphate <=> UDP + D-Tagatose 1,6-bisphosphate (R03238, EC 2.7.1.11). Catalysed by 6-phosphofructokinase 1: pfkA.
  D-Tagatose 6-phosphate <=> D-Tagatose 1,6-bisphosphate. ITP + D-Tagatose 6-phosphate <=> IDP + D-Tagatose 1,6-bisphosphate (R03239, EC 2.7.1.11). Catalysed by 6-phosphofructokinase 1: pfkA.
  alpha-D-Glucose <=> alpha-D-Glucose 6-phosphate. ATP + alpha-D-Glucose <=> ADP + alpha-D-Glucose 6-phosphate (R01786, EC 2.7.1.2). Catalysed by glucokinase: QSV55_06470.
  Sucrose => D-Glucose + D-Fructose. Sucrose + H2O <=> D-Fructose + D-Glucose (R00801, EC 3.2.1.26). Catalysed by beta-fructofuranosidase: QSV55_09850.
  Raffinose => Melibiose. Raffinose + H2O <=> Melibiose + D-Fructose (R02410, EC 3.2.1.26). Catalysed by beta-fructofuranosidase: QSV55_09850.
  Stachyose => D-Gal alpha 1->6D-Gal alpha 1->6D-Glucose. Stachyose + H2O <=> D-Gal alpha 1->6D-Gal alpha 1->6D-Glucose + D-Fructose (R03635, EC 3.2.1.26). Catalysed by beta-fructofuranosidase: QSV55_09850.
  D-Glucose 1-phosphate <=> UDP-glucose. UTP + D-Glucose 1-phosphate <=> Diphosphate + UDP-glucose (R00289, EC 2.7.7.9). Catalysed by UTP--glucose-1-phosphate uridylyltransferase: galU (QSV55_04030).
  D-Glucose 1-phosphate <=> alpha-D-Glucose 6-phosphate (R00959, EC 5.4.2.2). Catalysed by phosphoglucomutase: QSV55_04675.
